Selenocysteinyl-tRNA(Sec) biosynthesis in Galactobacter valiniphilus

Class: Aminoacyl-tRNA biosynthesis. Proteins placed by automatic annotation (unreviewed entries).

Sub-pathway: L-seryl-tRNA(Sec) from L-serine and tRNA(Sec)
Step 1 of 1: serine--tRNA ligase (EC 6.1.1.11). Genes: serS (DWB68_07760, A0A399JAM9)
  tRNA(Ser) + L-serine + ATP = L-seryl-tRNA(Ser) + AMP + diphosphate + H(+) [RHEA:12292]
  tRNA(Sec) + L-serine + ATP = L-seryl-tRNA(Sec) + AMP + diphosphate + H(+) [RHEA:42580]
